Phototransduction - fly - Mastomys coucha (southern multimammate mouse)
KEGG pathway mcoc04745
Organism: Mastomys coucha (southern multimammate mouse) (Eukaryotes > Animals > Mammals > Rodents)
Projected from a reference pathway through KEGG orthologs, so not all of it need apply to this organism.
Class: Organismal Systems > Sensory system

Phototransduction is the process that converts the signal of light (photons) into a change of membrane potential in photoreceptor cells. Drosophila visual signaling is initiated with the activation of rhodopsin by light. Rhodopsin is composed of a protein, opsin, covalently linked to a chromophore, 3-hydroxy-11-cis-retinal. Upon absorption of a light photon the chromophore is isomerized from the 11-cis to the all-trans configuration which induces a structural change that activates the opsin. This photoconversion activates heterotrimeric Gq protein via GTP-GDP exchange, releasing the G(alpha)q subunit. G(alpha)q activates PLC, generating InsP3 and DAG from PIP2. DAG may further release polyunsaturated fatty acids (PUFAs) via action of DAG lipase. This reaction leads to the opening of cation-selective channels (trp and trpl genes) and causes the depolarization of the photoreceptor cells. The transduction proteins rhodopsin, G(alpha)q, PLC, PKC, TRP, and TRPL are coordinated by a polymer of INAD scaffold proteins.

## Interactions and regulation (reference wiring, genes placed by orthology)
- Calml4 group (Calml4, Calm1, Calm2, Calm3, 116069997 [CALM], 116081777 [CALM], 116082411 [CALM], 116102663 [CALM]) binds Myo3a/Myo3b.
- Myo3a/Myo3b binds Actb/Actg1/116099290 [ACTB_G1].
- Gng13/116103624 [GNAQ] activates Plcb2 group (Plcb2, Plcb1, Plcb4, Plcb3).
- Plcb2 group activates Diacylglycerol and D-myo-Inositol 1,4,5-trisphosphate.
- Diacylglycerol activates Prkca.
- Prkca activates Trpc4 by phosphorylation.
- D-myo-Inositol 1,4,5-trisphosphate activates Itpr1.
- Arachidonate activates Trpc4.
- Calcium cation activates Prkca.
- Calcium cation binds Calml4 group.
- Calcium cation acts indirectly on Trpc4.

## Genes
- Grk3 (116068187): beta-adrenergic receptor kinase 2 isoform X1 [K00910; EC 2.7.11.15]
- Grk2 (116103332): beta-adrenergic receptor kinase 1 [K00910; EC 2.7.11.15]
- 116069997: calmodulin-like [K02183]
- Calml4 (116073523): calmodulin-like protein 4 isoform X1 [K02183]
- Calm1 (116079808): calmodulin-1 [K02183]
- Calm2 (116079993): calmodulin-2 [K02183]
- 116081777: calmodulin-like protein 3 [K02183]
- 116082411: calmodulin-4 [K02183]
- Calm3 (116101711): calmodulin-3 [K02183]
- 116102663: calmodulin-like [K02183]
- Prkca (116076783): protein kinase C alpha type isoform X1 [K02677; EC 2.7.11.13]
- Camk2b (116069264): calcium/calmodulin-dependent protein kinase type II subunit beta isoform X1 [K04515; EC 2.7.11.17]
- Camk2g (116084777): calcium/calmodulin-dependent protein kinase type II subunit gamma isoform X1 [K04515; EC 2.7.11.17]
- Camk2a (116087223): calcium/calmodulin-dependent protein kinase type II subunit alpha isoform X1 [K04515; EC 2.7.11.17]
- Camk2d (116093748): calcium/calmodulin-dependent protein kinase type II subunit delta isoform X1 [K04515; EC 2.7.11.17]
- Gng13 (116078416): guanine nucleotide-binding protein G(I)/G(S)/G(O) subunit gamma-13 [K04547]
- 116103624: guanine nucleotide-binding protein G(q) subunit alpha [K04634]
- Itpr1 (116099362): inositol 1,4,5-trisphosphate receptor type 1 isoform X1 [K04958]
- Trpc4 (116092867): short transient receptor potential channel 4 isoform X1 [K04967]
- Actb (116068700): actin, cytoplasmic 1 [K05692]
- Actg1 (116078777): actin, cytoplasmic 2 [K05692]
- 116099290: actin-85C-like [K05692]
- Plcb2 (116090695): 1-phosphatidylinositol 4,5-bisphosphate phosphodiesterase beta-2 isoform X1 [K05858; EC 3.1.4.11]
- Plcb1 (116090998): 1-phosphatidylinositol 4,5-bisphosphate phosphodiesterase beta-1 isoform X1 [K05858; EC 3.1.4.11]
- Plcb4 (116090999): 1-phosphatidylinositol 4,5-bisphosphate phosphodiesterase beta-4 isoform X1 [K05858; EC 3.1.4.11]
- Plcb3 (116103465): 1-phosphatidylinositol 4,5-bisphosphate phosphodiesterase beta-3 [K05858; EC 3.1.4.11]
- Myo3a (116089764): myosin-IIIa [K08834; EC 2.7.11.1]
- Myo3b (116090283): myosin-IIIb [K08834; EC 2.7.11.1]
- Daglb (116068713): sn1-specific diacylglycerol lipase beta isoform X1 [K13806; EC 3.1.1.116]
- Dagla (116103550): sn1-specific diacylglycerol lipase alpha isoform X1 [K13806; EC 3.1.1.116]
- Ppef2 (116070657): serine/threonine-protein phosphatase with EF-hands 2 [K13807; EC 3.1.3.16]
- Ppef1 (116095227): serine/threonine-protein phosphatase with EF-hands 1 isoform X1 [K13807; EC 3.1.3.16]
